L-proline degradation into L-glutamate in Deinococcus soli (ex Cha et al. 2016)

Class: Amino-acid degradation. Proteins placed by automatic annotation (unreviewed entries).

Sub-pathway: L-glutamate from L-proline
Step 1 of 2: proline dehydrogenase (EC 1.5.5.2). Genes: SY84_02590 (A0A0F7JLF7)
  L-proline + a quinone = (S)-1-pyrroline-5-carboxylate + a quinol + H(+) [RHEA:23784]
